3-deoxy-D-manno-octulosonate biosynthesis in Hymenobacter taeanensis

Class: Carbohydrate biosynthesis. Proteins placed by automatic annotation (unreviewed entries).

Sub-pathway: 3-deoxy-D-manno-octulosonate from D-ribulose 5-phosphate
Step 2 of 3: 3-deoxy-8-phosphooctulonate synthase (EC 2.5.1.55). Genes: kdsA (HMJ29_01655, A0A6M6BCQ3)
  D-arabinose 5-phosphate + phosphoenolpyruvate + H2O = 3-deoxy-alpha-D-manno-2-octulosonate-8-phosphate + phosphate [RHEA:14053]
